MapMan bin: Cell cycle organisation > organellar DNA replication > DNA polymerase (POP)
Species: Chenopodium quinoa
Database: MapMan bin assignment (PLAZA 5.0)
Identifier: 13.5.1
Parent bin: Cell cycle organisation > organellar DNA replication

Genes assigned to this bin (2):
- LOC110710627 (DNA polymerase I A, chloroplastic/mitochondrial-like)
- LOC110711789 (DNA polymerase I A, chloroplastic/mitochondrial-like)
